One subsystem of EMBL GEMs Nitrosomonas marina Nm22, a genome-scale metabolic model of Nitrosomonas marina Nm22: 3 reactions and 2 genes.
The model file names no subsystems; reactions are grouped by the subsystem or pathway that their identifiers have in BiGG, VMH, KEGG or MetaCyc, so a group may be only a fragment of its pathway.

reaction | equation | compartment | EC | gene rule | PMID
Alcohol dehydrogenase  glycerol  NADP | D-Glyceraldehyde + H+ + NADPH -> Glycerol + NADP+ | cytosol | 1.1.1.72 | WP_090634211.1 | -
Dihydroxyacetone kinase | ATP + Dihydroxyacetone -> ADP + Dihydroxyacetone phosphate + H+ | cytosol | 2.7.1.29 | - | -
D-Glyceraldehyde dehydrogenase | D-Glyceraldehyde + H2O + NAD+ -> (R)-Glycerate + 2 H+ + NADH | cytosol | 1.2.1.3 | WP_090627154.1 | -

Genes: WP_090634211.1, WP_090627154.1

Subsystem: Glycerolipid metabolism